MapMan bin: Enzyme classification > EC_3 hydrolases > EC_3.2 glycosylase
Species: Punica granatum
Database: MapMan bin assignment (PLAZA 5.0)
Identifier: 50.3.2
Parent bin: Enzyme classification > EC_3 hydrolases

Genes assigned to this bin (147):
PGR042G1025, PGR119G0070, PGR102G1673, PGR102G0355, PGR004G0424, PGR119G1190, PGR042G1452, PGR042G0539, PGR119G2233, PGR119G0663, PGR031G3870, PGR102G1672, PGR031G2592, PGR044G1819, PGR142G2127, PGR004G0642, PGR044G0890, PGR142G0505, PGR102G1738, PGR042G2245, PGR119G0983, PGR031G1339, PGR044G0770, PGR142G1991, PGR042G2767,
PGR042G2412, PGR142G1821, PGR142G0036, PGR004G1026, PGR142G0053, PGR042G1169, PGR083G1215, PGR142G0500, PGR083G2037, PGR083G0628, PGR042G0480, PGR142G1928, PGR044G1180, PGR004G2386, PGR142G3660, PGR044G2611, PGR066G0003, PGR004G1948, PGR126G0002, PGR142G2324, PGR044G0697, PGR102G0343, PGR044G1050, PGR042G2326, PGR031G3794,
PGR031G1241, PGR031G1053, PGR083G0068, PGR031G0167, PGR119G0733, PGR044G0733, PGR102G2813, PGR083G1914, PGR142G3623, PGR142G2102, PGR142G3337, PGR142G2838, PGR093G0008, PGR042G0615, PGR083G2805, PGR102G0109, PGR119G0574, PGR042G0934, PGR142G4219, PGR031G3387, PGR142G2844, PGR142G0023, PGR119G0527, PGR083G2661, PGR142G0779,
PGR142G3573, PGR044G1700, PGR004G1536, PGR102G0441, PGR042G3820, PGR042G2013, PGR044G1043, PGR083G0987, PGR042G0906, PGR042G1294, PGR119G0999, PGR044G1799, PGR102G1273, PGR044G0917, PGR102G3127, PGR044G0807, PGR142G2890, PGR004G2690, PGR042G3193, PGR142G1304, PGR119G2270, PGR031G3975, PGR119G1589, PGR102G1121, PGR142G3518,
PGR102G2887, PGR102G0431, PGR042G3479, PGR004G0486, PGR031G3715, PGR142G0476, PGR142G3905, PGR044G0851, PGR031G2741, PGR102G2148, PGR031G0947, PGR031G2981, PGR031G2730, PGR044G1108, PGR004G0043, PGR142G1145, PGR119G1047, PGR102G2536, PGR044G0782, PGR042G4007, PGR042G3507, PGR142G2645, PGR142G3685, PGR031G3890, PGR042G3079,
PGR102G2764, PGR042G0168, PGR102G0038, PGR083G1479, PGR119G2459, PGR142G3883, PGR042G0390, PGR119G0944, PGR044G0578, PGR142G2289, PGR102G2889, PGR083G1631, PGR102G1059, PGR142G3805, PGR142G0028, PGR142G0639, PGR042G3266, PGR004G0046, PGR102G1771, PGR142G1533, PGR142G1296, PGR142G1456
